Pathway: Naphthalene degradation - Lysobacter gummosus
KEGG pathway lgu00626
Organism: Lysobacter gummosus (Prokaryotes > Bacteria > other Gammaproteobacteria > Lysobacter)
Derived from the reference map by orthology, which does not show that the pathway is active here.
Class: Metabolism > Xenobiotics biodegradation and metabolism

Reactions
* 1-Hydroxymethylnaphthalene => 1-Naphthaldehyde. 1-Hydroxymethylnaphthalene + NAD+ <=> 1-Naphthaldehyde + NADH + H+ (R06917, EC 1.1.1.1). Catalysed by S-(hydroxymethyl)glutathione dehydrogenase / alcohol dehydrogenase: LG3211_0541; alcohol dehydrogenase, propanol-preferring: adhA (LG3211_2277).
* (2-Naphthyl)methanol => 2-Naphthaldehyde. (2-Naphthyl)methanol + NAD+ <=> 2-Naphthaldehyde + NADH + H+ (R06927, EC 1.1.1.1). Catalysed by S-(hydroxymethyl)glutathione dehydrogenase / alcohol dehydrogenase: LG3211_0541; alcohol dehydrogenase, propanol-preferring: adhA.
